Organism: Marinomonas aquimarina. Proteins placed by automatic annotation (unreviewed entries).

Sub-pathway: L-serine from 3-phospho-D-glycerate
Step 1 of 3: phosphoglycerate dehydrogenase (EC 1.1.1.95); 2-oxoglutarate reductase (EC 1.1.1.399). Genes: serA (MAQ5080_03378, A0A1A8TS98)
  (2R)-3-phosphoglycerate + NAD(+) = 3-phosphooxypyruvate + NADH + H(+) [RHEA:12641]
  (R)-2-hydroxyglutarate + NAD(+) = 2-oxoglutarate + NADH + H(+) [RHEA:49612]
Step 2 of 3: phosphoserine transaminase (EC 2.6.1.52). Genes: serC (MAQ5080_00450, A0A1A8T327)
  O-phospho-L-serine + 2-oxoglutarate = 3-phosphooxypyruvate + L-glutamate [RHEA:14329]
  4-(phosphooxy)-L-threonine + 2-oxoglutarate = (R)-3-hydroxy-2-oxo-4-phosphooxybutanoate + L-glutamate [RHEA:16573]
Step 3 of 3: phosphoserine phosphatase (EC 3.1.3.3). Genes: serB_1 (MAQ5080_00020, A0A1A8SYR1)
  O-phospho-L-serine + H2O = L-serine + phosphate [RHEA:21208]
  O-phospho-D-serine + H2O = D-serine + phosphate [RHEA:24873]

Pathway: L-serine biosynthesis (amino-acid biosynthesis) in Marinomonas aquimarina.
